Naphthalene degradation - Francisella opportunistica
KEGG pathway foo00626
Organism: Francisella opportunistica (Prokaryotes > Bacteria > other Gammaproteobacteria > Francisella)
Projected from a reference pathway through KEGG orthologs, so not all of it need apply to this organism.
Class: Metabolism > Xenobiotics biodegradation and metabolism

Reactions
* 1-Hydroxymethylnaphthalene => 1-Naphthaldehyde. 1-Hydroxymethylnaphthalene + NAD+ <=> 1-Naphthaldehyde + NADH + H+ (R06917, EC 1.1.1.1). Catalysed by S-(hydroxymethyl)glutathione dehydrogenase / alcohol dehydrogenase: CGC45_06970; alcohol dehydrogenase, propanol-preferring: CGC45_04635.
* (2-Naphthyl)methanol => 2-Naphthaldehyde. (2-Naphthyl)methanol + NAD+ <=> 2-Naphthaldehyde + NADH + H+ (R06927, EC 1.1.1.1). Catalysed by S-(hydroxymethyl)glutathione dehydrogenase / alcohol dehydrogenase: CGC45_06970; alcohol dehydrogenase, propanol-preferring: CGC45_04635.
